A KEGG organism pathway
Organism: Pseudomonas brassicacearum subsp. brassicacearum NFM421 (Prokaryotes > Bacteria > other Gammaproteobacteria > Pseudomonas)
Genes are placed on KEGG's reference pathway by orthology. The organism may not use every step.

## Reaction sequence 1
1. Betaine => N,N-Dimethylglycine. Betaine + NADH + H+ + Oxygen <=> N,N-Dimethylglycine + NAD+ + Formaldehyde + H2O (R13016, EC 1.14.13.251). Catalysed by glycine betaine monooxygenase A: PSEBR_a3635, PSEBR_a5219; glycine betaine monooxygenase B: PSEBR_a3636, PSEBR_a5218.
2. N,N-Dimethylglycine => Sarcosine. N,N-Dimethylglycine + 2 Oxidized ferredoxin + H2O <=> Sarcosine + Formaldehyde + 2 Reduced ferredoxin + 2 H+ (R13028, EC 1.5.7.3). Catalysed by N,N-dimethylglycine/sarcosine dehydrogenase: PSEBR_a5226; N,N-dimethylglycine/sarcosine dehydrogenase ferredoxin subunit: PSEBR_a5225; N,N-dimethylglycine/sarcosine catabolism electron transfer flavoprotein subunit alpha: PSEBR_a5224; N,N-dimethylglycine/sarcosine catabolism electron transfer flavoprotein subunit beta: PSEBR_a5223.
3. Sarcosine => Glycine. Sarcosine + H2O + Oxygen <=> Glycine + Formaldehyde + Hydrogen peroxide (R00610, EC 1.5.3.1). Catalysed by sarcosine oxidase, subunit alpha: PSEBR_a5212, PSEBR_a2206; sarcosine oxidase, subunit beta: PSEBR_a2208, PSEBR_a5214; sarcosine oxidase, subunit delta: PSEBR_a5213, PSEBR_a2207; sarcosine oxidase, subunit gamma: PSEBR_a2205, PSEBR_a5211. Alternatively: Sarcosine + Tetrahydrofolate + Oxygen <=> Glycine + 5,10-Methylenetetrahydrofolate + Hydrogen peroxide (R12967, EC 1.5.3.24). Catalysed by sarcosine oxidase, subunit alpha: PSEBR_a5212, PSEBR_a2206; sarcosine oxidase, subunit beta: PSEBR_a2208, PSEBR_a5214; sarcosine oxidase, subunit delta: PSEBR_a5213, PSEBR_a2207; sarcosine oxidase, subunit gamma: PSEBR_a2205, PSEBR_a5211. Alternatively: Sarcosine + 2 Oxidized ferredoxin + H2O <=> Glycine + Formaldehyde + 2 Reduced ferredoxin + 2 H+ (R13029, EC 1.5.7.3). Catalysed by N,N-dimethylglycine/sarcosine dehydrogenase: PSEBR_a5226; N,N-dimethylglycine/sarcosine dehydrogenase ferredoxin subunit: PSEBR_a5225; N,N-dimethylglycine/sarcosine catabolism electron transfer flavoprotein subunit alpha: PSEBR_a5224; N,N-dimethylglycine/sarcosine catabolism electron transfer flavoprotein subunit beta: PSEBR_a5223.
4. Glycine <=> L-Serine. 5,10-Methylenetetrahydrofolate + Glycine + H2O <=> Tetrahydrofolate + L-Serine (R00945, EC 2.1.2.1). Catalysed by glycine hydroxymethyltransferase: PSEBR_a4691, PSEBR_a5215, PSEBR_a3880, PSEBR_a4879.
5. L-Serine => Pyruvate. L-Serine <=> Pyruvate + Ammonia (R00220, EC 4.3.1.17, 4.3.1.19). Catalysed by L-serine dehydratase: PSEBR_a5242, PSEBR_a4421; threonine dehydratase: PSEBR_a2478, PSEBR_a249, PSEBR_a3094, PSEBR_a4655.

## Reaction sequence 2
1. L-Aspartate => 4-Phospho-L-aspartate. ATP + L-Aspartate <=> ADP + 4-Phospho-L-aspartate (R00480, EC 2.7.2.4). Catalysed by aspartate kinase: PSEBR_a4309.
2. 4-Phospho-L-aspartate => L-Aspartate 4-semialdehyde. L-Aspartate 4-semialdehyde + Orthophosphate + NADP+ <=> 4-Phospho-L-aspartate + NADPH + H+ (R02291, EC 1.2.1.11). Catalysed by aspartate-semialdehyde dehydrogenase: PSEBR_a3864, PSEBR_a5638.
3. L-Aspartate 4-semialdehyde <=> L-Homoserine. L-Homoserine + NAD+ <=> L-Aspartate 4-semialdehyde + NADH + H+ (R01773, EC 1.1.1.3). Catalysed by homoserine dehydrogenase: PSEBR_a996, PSEBR_a3034, PSEBR_a4997. Alternatively: L-Homoserine + NADP+ <=> L-Aspartate 4-semialdehyde + NADPH + H+ (R01775, EC 1.1.1.3). Catalysed by homoserine dehydrogenase: PSEBR_a996, PSEBR_a3034, PSEBR_a4997.
4. L-Homoserine => O-Phospho-L-homoserine. ATP + L-Homoserine <=> ADP + O-Phospho-L-homoserine (R01771, EC 2.7.1.39). Catalysed by phosphoserine / homoserine phosphotransferase: PSEBR_a3964; homoserine kinase type II: PSEBR_a38.
5. O-Phospho-L-homoserine => L-Threonine. O-Phospho-L-homoserine + H2O <=> L-Threonine + Orthophosphate (R01466, EC 4.2.3.1). Catalysed by threonine synthase: PSEBR_a997, PSEBR_a3035, PSEBR_a4690, PSEBR_a4999.

## Reaction sequence 3
1. Ectoine => N(alpha)-Acetyl-L-2,4-diaminobutyrate. Ectoine + H2O <=> N(alpha)-Acetyl-L-2,4-diaminobutyrate (R09800, EC 3.5.4.44). Catalysed by ectoine hydrolase: PSEBR_a4653.
2. N(alpha)-Acetyl-L-2,4-diaminobutyrate => L-2,4-Diaminobutanoate. N(alpha)-Acetyl-L-2,4-diaminobutyrate + H2O <=> L-2,4-Diaminobutanoate + Acetate (R09801, EC 3.5.1.125). Catalysed by N2-acetyl-L-2,4-diaminobutanoate deacetylase: PSEBR_a4652.
3. L-2,4-Diaminobutanoate => L-Aspartate 4-semialdehyde. L-Glutamate + L-Aspartate 4-semialdehyde <=> 2-Oxoglutarate + L-2,4-Diaminobutanoate (R06977, EC 2.6.1.76). Catalysed by diaminobutyrate-2-oxoglutarate transaminase: PSEBR_a1674, PSEBR_a2397; L-2,4-diaminobutyrate transaminase: PSEBR_a4649.
4. L-Aspartate 4-semialdehyde => L-Aspartate. L-Aspartate 4-semialdehyde + NAD+ + H2O <=> L-Aspartate + NADH + H+ (R09805, EC 1.2.1.-). Catalysed by aspartate-semialdehyde dehydrogenase: PSEBR_a4650.

## Reaction sequence 4
1. 3-Phospho-D-glycerate <=> 3-Phosphonooxypyruvate. 3-Phospho-D-glycerate + NAD+ <=> 3-Phosphonooxypyruvate + NADH + H+ (R01513, EC 1.1.1.95). Catalysed by D-3-phosphoglycerate dehydrogenase / 2-oxoglutarate reductase: PSEBR_a255.
2. 3-Phosphonooxypyruvate <=> O-Phospho-L-serine. O-Phospho-L-serine + 2-Oxoglutarate <=> 3-Phosphonooxypyruvate + L-Glutamate (R04173, EC 2.6.1.52). Catalysed by phosphoserine aminotransferase: PSEBR_a1549.
3. O-Phospho-L-serine => L-Serine. O-Phospho-L-serine + H2O <=> L-Serine + Orthophosphate (R00582, EC 3.1.3.3). Catalysed by phosphoserine phosphatase: PSEBR_a525; phosphoserine / homoserine phosphotransferase: PSEBR_a3964.

## Reaction sequence 5
1. Choline => Betaine aldehyde. Choline + Acceptor <=> Betaine aldehyde + Reduced acceptor (R01025, EC 1.1.99.1). Catalysed by choline dehydrogenase: PSEBR_a5248.
2. Betaine aldehyde => Betaine. Betaine aldehyde + NAD+ + H2O <=> Betaine + NADH + 2 H+ (R02565, EC 1.2.1.8). Catalysed by betaine-aldehyde dehydrogenase: PSEBR_a5247, PSEBR_a4501. Alternatively: Betaine aldehyde + NADP+ + H2O <=> Betaine + NADPH + 2 H+ (R02566, EC 1.2.1.8). Catalysed by betaine-aldehyde dehydrogenase: PSEBR_a5247, PSEBR_a4501.

## Reaction sequence 6
1. Glycine + Lipoylprotein <=> [Protein]-S8-aminomethyldihydrolipoyllysine + CO2 (R03425, EC 1.4.4.2). Catalysed by glycine cleavage system P protein (glycine dehydrogenase): PSEBR_a4420.
2. [Protein]-S8-aminomethyldihydrolipoyllysine + Tetrahydrofolate <=> Dihydrolipoylprotein + 5,10-Methylenetetrahydrofolate + Ammonia (R04125, EC 2.1.2.10). Catalysed by glycine cleavage system T protein (aminomethyltransferase): PSEBR_a2219, PSEBR_a2222, PSEBR_a4422, PSEBR_a5427.
3. Dihydrolipoylprotein => Lipoylprotein. Dihydrolipoylprotein + NAD+ <=> Lipoylprotein + NADH + H+ (R03815, EC 1.8.1.4). Catalysed by dihydrolipoyl dehydrogenase: PSEBR_a3381, PSEBR_a4138, PSEBR_a5619.
4. From the substrate of step 2: Glycine + Tetrahydrofolate => Ammonia + 5,10-Methylenetetrahydrofolate. Glycine + Tetrahydrofolate + NAD+ <=> 5,10-Methylenetetrahydrofolate + Ammonia + CO2 + NADH + H+ (R01221, EC 1.4.1.27). Catalysed by glycine cleavage system P protein (glycine dehydrogenase): PSEBR_a4420; dihydrolipoyl dehydrogenase: PSEBR_a3381, PSEBR_a4138, PSEBR_a5619; glycine cleavage system T protein (aminomethyltransferase): PSEBR_a2219, PSEBR_a2222, PSEBR_a4422, PSEBR_a5427; glycine cleavage system H protein: PSEBR_a4419, PSEBR_a5426.

## Further reactions
* 5-Hydroxyectoine <=> (2S,3S)-2-Acetamido-3-hydroxy-4-aminobutyrate. 5-Hydroxyectoine + H2O <=> (2S,3S)-2-Acetamido-3-hydroxy-4-aminobutyrate (R13638, EC 3.5.4.44). Catalysed by ectoine hydrolase: PSEBR_a4653.
* (2S,3S)-2-Acetamido-3-hydroxy-4-aminobutyrate => 4-Amino-L-allothreonine. (2S,3S)-2-Acetamido-3-hydroxy-4-aminobutyrate + H2O <=> 4-Amino-L-allothreonine + Acetate (R13639, EC 3.5.1.125). Catalysed by N2-acetyl-L-2,4-diaminobutanoate deacetylase: PSEBR_a4652.
* L-Threonine <=> Glycine. L-Threonine <=> Glycine + Acetaldehyde (R00751, EC 4.1.2.48). Catalysed by threonine aldolase: PSEBR_a4311, PSEBR_a5217.
* Aminoacetone => Methylglyoxal. Aminoacetone + H2O + Oxygen <=> Methylglyoxal + Ammonia + Hydrogen peroxide (R02529, EC 1.4.3.4). Catalysed by monoamine oxidase: PSEBR_a5290.
* Glycine <=> L-Allothreonine. L-Allothreonine <=> Glycine + Acetaldehyde (R06171, EC 4.1.2.48). Catalysed by threonine aldolase: PSEBR_a4311, PSEBR_a5217.
* L-Threonine => 2-Oxobutanoate. L-Threonine <=> 2-Oxobutanoate + Ammonia (R00996, EC 4.3.1.19). Catalysed by threonine dehydratase: PSEBR_a2478, PSEBR_a249, PSEBR_a3094, PSEBR_a4655.
* D-Serine <=> Pyruvate. D-Serine <=> Pyruvate + Ammonia (R00221, EC 4.3.1.18). Catalysed by D-serine dehydratase: PSEBR_a1964.
* L-Serine => Phosphatidylserine. CDP-diacylglycerol + L-Serine <=> CMP + Phosphatidylserine (R01800, EC 2.7.8.8). Catalysed by CDP-diacylglycerol---serine O-phosphatidyltransferase: PSEBR_a2945; CDP-diacylglycerol---serine O-phosphatidyltransferase: PSEBR_a4791.
* L-Serine => L-Tryptophan. L-Serine + Indoleglycerol phosphate <=> L-Tryptophan + D-Glyceraldehyde 3-phosphate + H2O (R02722, EC 4.2.1.20). Catalysed by tryptophan synthase alpha chain: PSEBR_a146; tryptophan synthase beta chain: PSEBR_a145.
* D-Glycerate <=> Hydroxypyruvate. D-Glycerate + NAD+ <=> Hydroxypyruvate + NADH + H+ (R01388, EC 1.1.1.29, 1.1.1.81). Catalysed by glycerate dehydrogenase: PSEBR_a866; glyoxylate/hydroxypyruvate/2-ketogluconate reductase: PSEBR_a4680; glyoxylate/hydroxypyruvate reductase: PSEBR_a3492.
* D-Glycerate <=> Hydroxypyruvate. D-Glycerate + NADP+ <=> Hydroxypyruvate + NADPH + H+ (R01392, EC 1.1.1.79, 1.1.1.81). Catalysed by glyoxylate/hydroxypyruvate/2-ketogluconate reductase: PSEBR_a4680; glyoxylate/hydroxypyruvate reductase: PSEBR_a3492.
* D-Glycerate => 2-Phospho-D-glycerate. D-Glycerate + ATP <=> 2-Phospho-D-glycerate + ADP (R08572, EC 2.7.1.165). Catalysed by glycerate 2-kinase: PSEBR_a3401; glycerate 2-kinase: PSEBR_a4159.
* 2-Phospho-D-glycerate <=> 3-Phospho-D-glycerate (R01518, EC 5.4.2.12). Catalysed by 2,3-bisphosphoglycerate-independent phosphoglycerate mutase: PSEBR_a351.

## Compounds on the reference map, across all species
CO2; Ammonia; Pyruvate; Glycine; Glyoxylate; L-Aspartate; L-Serine; L-Tryptophan; L-Cysteine; Tetrahydrofolate; 2-Oxobutanoate; Choline; 5,10-Methylenetetrahydrofolate; Hydroxypyruvate; L-Threonine; 3-Phospho-D-glycerate; Sarcosine; D-Glycerate; L-Homoserine; Creatine; 5-Aminolevulinate; L-Aspartate 4-semialdehyde; Methylglyoxal; Betaine aldehyde; Guanidinoacetate; 2-Phospho-D-glycerate; Betaine; D-Serine; 1,3-Diaminopropane; O-Phospho-L-serine; N,N-Dimethylglycine; O-Phospho-L-homoserine; [Protein]-S8-aminomethyldihydrolipoyllysine; D-Lombricine; Aminoacetone; Lipoylprotein; L-Cystathionine; Phosphatidylserine; N-Phospho-D-lombricine; Dihydrolipoylprotein; 4-Phospho-L-aspartate; (R)-1-Aminopropan-2-ol; 3-Phosphonooxypyruvate; L-2,4-Diaminobutanoate; L-2-Amino-3-oxobutanoic acid; Hydroxyacetone; L-Allothreonine; Ectoine; N(gamma)-Acetyldiaminobutyrate; 5-Hydroxyectoine; N(alpha)-Acetyl-L-2,4-diaminobutyrate

The pathway described above: Glycine, serine and threonine metabolism - Pseudomonas brassicacearum subsp. brassicacearum NFM421
KEGG pathway pba00260
Class: Metabolism > Amino acid metabolism

Serine is derived from 3-phospho-D-glycerate, an intermediate of glycolysis, and glycine is derived from serine. Threonine is an essential amino acid, which animals cannot synthesize. In bacteria and plants, threonine is derived from aspartate.

## Modules complete in this genome
* Serine biosynthesis, glycerate-3P => serine (M00020)
* Threonine biosynthesis, aspartate => homoserine => threonine (M00018)
* Betaine biosynthesis, choline => betaine (M00555)
* Glycine cleavage system (M00621)
* Betaine degradation, bacteria, betaine => pyruvate (M00975)
* Ectoine degradation, ectoine => aspartate (M00919)
